MapMan bin: Multi-process regulation > ROP-GTPase regulatory system > RopGEF guanine nucleotide exchange factor activities
Species: Spirodela polyrhiza
Database: MapMan bin assignment (MapMan store resource 545)
Identifier: 27.5.3
Parent bin: Multi-process regulation > ROP-GTPase regulatory system
Child terms with annotated genes: Multi-process regulation > ROP-GTPase regulatory system > RopGEF guanine nucleotide exchange factor activities > exchange factor (PRONE) (5); Multi-process regulation > ROP-GTPase regulatory system > RopGEF guanine nucleotide exchange factor activities > exchange factor (SPIKE) (1); Multi-process regulation > ROP-GTPase regulatory system > RopGEF guanine nucleotide exchange factor activities > exchange factor (SWAP70) (1)

Multi-process regulation > ROP-GTPase regulatory system > RopGEF guanine nucleotide exchange factor activities > exchange factor (PRONE) (5):
spipo6g0038100 spipo26g0004000 spipo1g0073100 spipo0g0107400 spipo0g0013900

Multi-process regulation > ROP-GTPase regulatory system > RopGEF guanine nucleotide exchange factor activities > exchange factor (SPIKE) (1):
spipo3g0013300

Multi-process regulation > ROP-GTPase regulatory system > RopGEF guanine nucleotide exchange factor activities > exchange factor (SWAP70) (1):
spipo5g0040700
